Acinetobacter towneri GX3
=========================

Carbohydrate-active enzymes of this genome, by CAZy family (locus or protein name [GenBank protein]).
Taxonomy ID: 202956
Lineage: cellular organisms; Bacteria; Pseudomonadati; Pseudomonadota; Gammaproteobacteria; Moraxellales; Moraxellaceae; Acinetobacter
Glycoside Hydrolases (GH) in 15 proteins; GlycosylTransferases (GT) in 19 proteins; Carbohydrate Esterases (CE) in 1 proteins; Carbohydrate-Binding Modules (CBM) in 6 proteins

GH3
  J4G44_00555 (NagZ) [QTD59190.1]
GH19
  J4G44_03150 (fragment) [QTD59657.1]
GH23
  J4G44_08585 [QTD58387.1]
  J4G44_10510 [QTD58736.1]
  J4G44_06160 [QTD60189.1]
  J4G44_04745 [QTD60232.1]
  J4G44_06145 [QTD60186.1]
GH23+CBM50+CBM50+CBM50+CBM50+CBM50+CBM50+CBM50+CBM50
  J4G44_10935 [QTD58807.1]
GH25
  J4G44_03365 [QTD60223.1]
GH103
  J4G44_02495 [QTD59537.1]
  J4G44_10700 (MltB) [QTD58771.1]
GH108
  J4G44_10465 [QTD60292.1]
GH153
  J4G44_05955 (PgaB) [QTD60152.1]
GHnc
  J4G44_10705 [QTD58772.1]
  J4G44_06890 (MltG) [QTD58082.1]
GT2
  J4G44_00250 [QTD59134.1]
  J4G44_02845 [QTD59601.1]
  J4G44_00285 [QTD59141.1]
  J4G44_05945 (PgaC) [QTD60150.1]
GT4
  J4G44_00245 [QTD59133.1]
  J4G44_00080 [QTD59102.1]
  J4G44_00275 [QTD59139.1]
  J4G44_02870 [QTD59605.1]
  J4G44_02855 [QTD59603.1]
  J4G44_04580 [QTD59914.1]
GT19
  J4G44_09270 (LpxB) [QTD58517.1]
GT28
  J4G44_01940 (MurG) [QTD59437.1]
GT30
  J4G44_01825 [QTD59416.1]
GT51
  J4G44_06250 (MtgA) [QTD57963.1]
  J4G44_10235 (MrcB) [QTD58693.1]
  J4G44_01480 (PonA) [QTD59360.1]
GT119
  J4G44_09305 (RodA) [QTD58524.1]
  J4G44_03595 (FtsW) [QTD59734.1]
GT129
  J4G44_02850 [QTD59602.1]
CE11
  J4G44_01910 [QTD59431.1]
CBM13
  J4G44_11125 [QTD58843.1]
CBM50
  J4G44_05495 (LysM) [QTD60072.1]
  J4G44_07150 [QTD58129.1]
  J4G44_03285 [QTD59680.1]
CBMnc
  J4G44_08320 [QTD58339.1]